Organism: Acetomicrobium mobile DSM 13181, genome GCF_000266925.1 (Synergistota); 3 of 16 orthologous groups of one pathway present.

- LeuB, Isocitrate dehydrogenase (COG0473; EC 1.1.1.42): ANAMO_RS00745 (WP_014806062.1, 379 aa)
  D-threo-isocitrate + NADP(+) = 2-oxoglutarate + CO2 + NADPH
- TtdA, Fumarate hydratase class I, N-terminal domain (COG1951; EC 4.2.1.2): ANAMO_RS10040 (WP_014807841.1, 281 aa)
  (S)-malate = fumarate + H2O
- FumA, Fumarate hydratase class I, C-terminal domain (COG1838; EC 4.2.1.2): ANAMO_RS10035 (WP_041459828.1, 189 aa)
  (S)-malate = fumarate + H2O
Not found in this genome: GltA (COG0372), AcnA (COG1048), AcnB (COG1049), Icd (COG0538), IcdM (COG2838), SucA (COG0567), SucD (COG0074), SucC (COG0045), SdhA (COG1053), SdhB/FrdB (COG0479), FumC (COG0114), Mdh (COG0039), AllD (COG2055)

Pathway or system: TCA cycle.
